A KEGG organism pathway
Organism: Bradyrhizobium xenonodulans (Prokaryotes > Bacteria > Alphaproteobacteria > Bradyrhizobium)
Projected from a reference pathway through KEGG orthologs, so not all of it need apply to this organism.
Only part of this genome's gene assignments is listed here.

Genes:
* pnp (I3J27_00245): polyribonucleotide nucleotidyltransferase [K00962; EC 2.7.7.8]
* ruvC (I3J27_35285): crossover junction endodeoxyribonuclease RuvC [K01159; EC 3.1.21.10]
* dnaG (I3J27_06230): DNA primase [K02316; EC 2.7.7.101]
* polA (I3J27_37160): DNA polymerase I [K02335; EC 2.7.7.7]
* dnaE (I3J27_20650): DNA polymerase III subunit alpha [K02337; EC 2.7.7.7]
* dnaN (I3J27_00010): DNA polymerase III subunit beta [K02338; EC 2.7.7.7]
* holA (I3J27_01025): DNA polymerase III subunit delta [K02340; EC 2.7.7.7]
* dnaQ (I3J27_00970): DNA polymerase III subunit epsilon [K02342; EC 2.7.7.7]
* ruvB (I3J27_35275): holliday junction DNA helicase RuvB [K03551; EC 5.6.2.4]
* recA (I3J27_24825): recombination protein RecA [K03553]
* recO (I3J27_21820): DNA repair protein RecO (recombination protein O) [K03584]
* recF (I3J27_00015): DNA replication and repair protein RecF [K03629]
* recN (I3J27_28435): DNA repair protein RecN (Recombination protein N) [K03631]
* recQ (I3J27_02655): ATP-dependent DNA helicase RecQ [K03654; EC 5.6.2.4]
* recG (I3J27_19590): ATP-dependent DNA helicase RecG [K03655; EC 5.6.2.4]
* I3J27_28235: UvrD-helicase domain-containing protein [K03657; EC 5.6.2.4]
* recR (I3J27_37035): recombination protein RecR [K06187]
* recJ (I3J27_18065): single-stranded-DNA-specific exonuclease [K07462; EC 3.1.-.-]
* addA (I3J27_00385): ATP-dependent helicase/nuclease subunit A [K16898; EC 5.6.2.4, 3.1.-.-]
* addB (I3J27_00380): ATP-dependent helicase/nuclease subunit B [K16899; EC 5.6.2.4, 3.1.-.-]

Name of this pathway: Homologous recombination - Bradyrhizobium xenonodulans
KEGG pathway bxn03440
Class: Genetic Information Processing > Replication and repair
